KDO(2)-lipid A biosynthesis in Polynucleobacter tropicus

Class: Glycolipid biosynthesis. Proteins placed by automatic annotation (unreviewed entries).

Other members. Genes: acpP (DCO17_02100, A0A6M9PZE3)
